DTTP biosynthesis in Aliiroseovarius crassostreae

Class: Pyrimidine metabolism. Proteins placed by automatic annotation (unreviewed entries).

Member: thymidylate synthase (FAD) (EC 2.1.1.148). Genes: thyX (AKJ29_10755, A0A0P7KM55)
  dUMP + (6R)-5,10-methylene-5,6,7,8-tetrahydrofolate + NADPH + H(+) = dTMP + (6S)-5,6,7,8-tetrahydrofolate + NADP(+) [RHEA:29043]
